Organism: Citrus clementina
Source: MapMan bin assignment (PLAZA 5.0)

Genes assigned to this bin (3):
- LOC18044400 (WD repeat-containing protein 26 homolog)
- LOC18048551 (WD repeat-containing protein WDS homolog)
- LOC18050673 (WD repeat-containing protein 26 homolog)

MapMan bin: Protein homeostasis > ubiquitin-proteasome system > N-degron pathways > Pro/N-degron pathway > GID ubiquitination complex > component GID7
Identifier: 19.2.1.3.1.7
Parent bin: Protein homeostasis > ubiquitin-proteasome system > N-degron pathways > Pro/N-degron pathway > GID ubiquitination complex
